Alanine, aspartate and glutamate metabolism - Pseudomonas sichuanensis
KEGG pathway psih00250
Organism: Pseudomonas sichuanensis (Prokaryotes > Bacteria > other Gammaproteobacteria > Pseudomonas)
Derived from the reference map by orthology, which does not show that the pathway is active here.
Class: Metabolism > Amino acid metabolism

## Reactions
* 4-Aminobutanoate <=> Succinate semialdehyde. 4-Aminobutanoate + 2-Oxoglutarate <=> Succinate semialdehyde + L-Glutamate (R01648, EC 2.6.1.19). Catalysed by 5-aminovalerate/4-aminobutyrate aminotransferase: gabT (LOY51_25965).
* Succinate semialdehyde => Succinate. Succinate semialdehyde + NAD+ + H2O <=> Succinate + NADH + H+ (R00713, EC 1.2.1.16, 1.2.1.24). Catalysed by succinate-semialdehyde dehydrogenase / glutarate-semialdehyde dehydrogenase: gabD (LOY51_25970); succinate-semialdehyde dehydrogenase: LOY51_12690.
* Succinate semialdehyde => Succinate. Succinate semialdehyde + NADP+ + H2O <=> Succinate + NADPH + H+ (R00714, EC 1.2.1.16, 1.2.1.79). Catalysed by succinate-semialdehyde dehydrogenase / glutarate-semialdehyde dehydrogenase: gabD; succinate-semialdehyde dehydrogenase: LOY51_12690.
* L-Glutamate <=> Ammonia + 2-Oxoglutarate. L-Glutamate + NAD+ + H2O <=> 2-Oxoglutarate + Ammonia + NADH + H+ (R00243, EC 1.4.1.2). Catalysed by glutamate dehydrogenase: LOY51_19235.
* L-Glutamate <=> Ammonia + 2-Oxoglutarate. L-Glutamate + NADP+ + H2O <=> 2-Oxoglutarate + Ammonia + NADPH + H+ (R00248, EC 1.4.1.13, 1.4.1.4). Catalysed by glutamate dehydrogenase (NADP+): gdhA (LOY51_23240); glutamate synthase (NADPH) large chain: gltB (LOY51_25280); glutamate synthase (NADPH) small chain: LOY51_25275.
* L-Glutamine + 2-Oxoglutarate => L-Glutamate. 2 L-Glutamate + NADP+ <=> L-Glutamine + 2-Oxoglutarate + NADPH + H+ (R00114, EC 1.4.1.13). Catalysed by glutamate synthase (NADPH) large chain: gltB; glutamate synthase (NADPH) small chain: LOY51_25275.
* L-Glutamate => L-Glutamine. ATP + L-Glutamate + Ammonia <=> ADP + Orthophosphate + L-Glutamine (R00253, EC 6.3.1.2). Catalysed by glutamine synthetase: LOY51_01240, LOY51_01245, LOY51_12665, LOY51_16670, LOY51_19570, LOY51_20070, glnA (LOY51_25035), LOY51_26380.
* L-Glutamine => Ammonia + L-Glutamate. L-Glutamine + H2O <=> L-Glutamate + Ammonia (R00256, EC 3.5.1.2, 3.5.1.38, 6.3.5.5). Catalysed by glutaminase: glsB (LOY51_10360); carbamoyl-phosphate synthase large subunit: carB (LOY51_03770); carbamoyl-phosphate synthase small subunit: carA (LOY51_03765); glutamin-(asparagin-)ase: LOY51_17885.
* L-Glutamine => Carbamoyl phosphate. 2 ATP + L-Glutamine + HCO3- + H2O <=> 2 ADP + Orthophosphate + L-Glutamate + Carbamoyl phosphate (R00575, EC 6.3.5.5). Catalysed by carbamoyl-phosphate synthase large subunit: carB; carbamoyl-phosphate synthase small subunit: carA.
* 2-Oxoglutaramate => 2-Oxoglutarate. 2-Oxoglutaramate + H2O <=> 2-Oxoglutarate + Ammonia (R00269, EC 3.5.1.3). Catalysed by omega-amidase: LOY51_21955.
* L-Glutamine => D-Glucosamine 6-phosphate. L-Glutamine + D-Fructose 6-phosphate <=> L-Glutamate + D-Glucosamine 6-phosphate (R00768, EC 2.6.1.16). Catalysed by glutamine---fructose-6-phosphate transaminase (isomerizing): glmS (LOY51_26805).
* L-Glutamine => 5-Phosphoribosylamine. 5-Phosphoribosylamine + Diphosphate + L-Glutamate <=> L-Glutamine + 5-Phospho-alpha-D-ribose 1-diphosphate + H2O (R01072, EC 2.4.2.14). Catalysed by amidophosphoribosyltransferase: purF (LOY51_08250).
* (S)-1-Pyrroline-5-carboxylate <=> L-Glutamate. (S)-1-Pyrroline-5-carboxylate + NAD+ + 2 H2O <=> L-Glutamate + NADH + H+ (R00707, EC 1.2.1.88). Catalysed by RHH-type transcriptional regulator, proline utilization regulon repressor / proline dehydrogenase / delta 1-pyrroline-5-carboxylate dehydrogenase: putA (LOY51_24510).
* (S)-1-Pyrroline-5-carboxylate <=> L-Glutamate. (S)-1-Pyrroline-5-carboxylate + NADP+ + 2 H2O <=> L-Glutamate + NADPH + H+ (R00708, EC 1.2.1.88). Catalysed by RHH-type transcriptional regulator, proline utilization regulon repressor / proline dehydrogenase / delta 1-pyrroline-5-carboxylate dehydrogenase: putA.
* L-Alanine <=> Pyruvate. L-Alanine + 2-Oxoglutarate <=> Pyruvate + L-Glutamate (R00258, EC 2.6.1.2). Catalysed by alanine-synthesizing transaminase: LOY51_07825.
* 2-Oxosuccinamate => Oxaloacetate. 2-Oxosuccinamate + H2O <=> Oxaloacetate + Ammonia (R00348, EC 3.5.1.3). Catalysed by omega-amidase: LOY51_21955.
* L-Aspartate <=> Oxaloacetate. L-Aspartate + 2-Oxoglutarate <=> Oxaloacetate + L-Glutamate (R00355, EC 2.6.1.1). Catalysed by aspartate aminotransferase: LOY51_19765.
* L-Aspartate => Oxaloacetate. L-Aspartate + H2O + Oxygen <=> Oxaloacetate + Ammonia + Hydrogen peroxide (R00357, EC 1.4.3.16). Catalysed by L-aspartate oxidase: nadB (LOY51_05510).
* L-Asparagine => L-Aspartate. L-Asparagine + H2O <=> L-Aspartate + Ammonia (R00485, EC 3.5.1.1, 3.5.1.38). Catalysed by L-asparaginase: LOY51_02985, LOY51_14955; glutamin-(asparagin-)ase: LOY51_17885.
* L-Aspartate => Fumarate. L-Aspartate <=> Fumarate + Ammonia (R00490, EC 4.3.1.1). Catalysed by aspartate ammonia-lyase: aspA (LOY51_26570).
* L-Aspartate <=> D-Aspartate (R00491, EC 5.1.1.13). Catalysed by aspartate racemase: LOY51_09260, LOY51_10460.
* L-Aspartate <=> L-Asparagine. ATP + L-Aspartate + L-Glutamine + H2O <=> AMP + Diphosphate + L-Asparagine + L-Glutamate (R00578, EC 6.3.5.4). Catalysed by asparagine synthase (glutamine-hydrolysing): LOY51_07245.
* L-Aspartate => N6-(1,2-Dicarboxyethyl)-AMP. GTP + IMP + L-Aspartate <=> GDP + Orthophosphate + N6-(1,2-Dicarboxyethyl)-AMP (R01135, EC 6.3.4.4). Catalysed by adenylosuccinate synthase: LOY51_24245.
* N6-(1,2-Dicarboxyethyl)-AMP => Fumarate. N6-(1,2-Dicarboxyethyl)-AMP <=> Fumarate + AMP (R01083, EC 4.3.2.2). Catalysed by adenylosuccinate lyase: purB (LOY51_17370).
* L-Aspartate => N-Carbamoyl-L-aspartate. Carbamoyl phosphate + L-Aspartate <=> Orthophosphate + N-Carbamoyl-L-aspartate (R01397, EC 2.1.3.2). Catalysed by aspartate carbamoyltransferase catalytic subunit: LOY51_24795.
* L-Aspartate => N-(L-Arginino)succinate. ATP + L-Citrulline + L-Aspartate <=> AMP + Diphosphate + N-(L-Arginino)succinate (R01954, EC 6.3.4.5). Catalysed by argininosuccinate synthase: LOY51_05805.
* N-(L-Arginino)succinate => Fumarate. N-(L-Arginino)succinate <=> Fumarate + L-Arginine (R01086, EC 4.3.2.1). Catalysed by argininosuccinate lyase: argH (LOY51_00865), argH (LOY51_14945).

## Compounds on the reference map, across all species
Ammonia; Pyruvate; L-Glutamate; 2-Oxoglutarate; Oxaloacetate; L-Alanine; Succinate; L-Aspartate; L-Glutamine; Fumarate; L-Asparagine; Citrate; Carbamoyl phosphate; Succinate semialdehyde; 4-Aminobutanoate; D-Glucosamine 6-phosphate; D-Aspartate; N-Carbamoyl-L-aspartate; 2-Oxoglutaramate; N-Acetyl-L-aspartate; 2-Oxosuccinamate; 5-Phosphoribosylamine; N-(L-Arginino)succinate; N6-(1,2-Dicarboxyethyl)-AMP; (S)-1-Pyrroline-5-carboxylate; N-Acetylaspartylglutamate; beta-Citryl-L-glutamate; N-Acetylaspartylglutamylglutamate

## Related pathways
* Glycolysis / Gluconeogenesis; Citrate cycle (TCA cycle); Arginine biosynthesis; Purine metabolism; Pyrimidine metabolism; Glycine, serine and threonine metabolism; Monobactam biosynthesis; Lysine biosynthesis; Arginine and proline metabolism; Histidine metabolism; beta-Alanine metabolism; Cyanoamino acid metabolism; D-Amino acid metabolism; Glutathione metabolism; Amino sugar and nucleotide sugar metabolism; Pyruvate metabolism; Glyoxylate and dicarboxylate metabolism; Butanoate metabolism; C5-Branched dibasic acid metabolism; Nicotinate and nicotinamide metabolism; Pantothenate and CoA biosynthesis; Porphyrin metabolism; Nitrogen metabolism
